One subsystem of EMBL GEMs Oceanibacterium hippocampi CECT 7691, a genome-scale metabolic model of Oceanibacterium hippocampi CECT 7691: 29 reactions and 23 genes.
The model file names no subsystems; reactions are grouped by the subsystem or pathway that their identifiers have in BiGG, VMH, KEGG or MetaCyc, so a group may be only a fragment of its pathway.

reaction | equation | compartment | EC | gene rule | PMID
D-alanine-D-alanine dipeptidase | D-Alanyl-D-alanine + H2O => 2 D-Alanine | cytosol | 3.4.13.22 | WP_085881782.1 | -
Murein D,D-endopeptidase (murein4px4px4p) (periplasm) | H2O + Three disacharide linked murein units (tetrapeptide crosslinked tetrapeptide (A2pm->D-ala) & tetrapeptide corsslinked tetrapeptide (A2pm->D-ala)) (middle of chain) => Three disacharide linked murein units (tetrapeptide crosslinked tetrapeptide (A2pm->D-ala), one uncrosslinked tetrapaptide) (middle of chain) | periplasm | - | - | -
Murein lytic transglycosylase (murein4px4p4p) (periplasm) | Three disacharide linked murein units (tetrapeptide crosslinked tetrapeptide (A2pm->D-ala), one uncrosslinked tetrapaptide) (middle of chain) => N-Acetyl-D-glucosamine(anhydrous)N-Acetylmuramyl-tetrapeptide + Two disacharide linked murein units, tetrapeptide corsslinked tetrapeptide (A2pm->D-ala) (middle of chain) | periplasm | - | WP_085881858.1 or WP_085882553.1 or WP_085883708.1 or WP_085885617.1 | -
N-Acetyl-D-glucosamine(anhydrous)N-Acetylmuramyl-tetrapeptide amidase (periplasm) | N-Acetyl-D-glucosamine(anhydrous)N-Acetylmuramyl-tetrapeptide + H2O => L-alanine-D-glutamate-meso-2,6-diaminoheptanedioate-D-alanine + N-Acetyl-D-glucosamine(anhydrous)N-Acetylmuramic acid | periplasm | - | WP_085883336.1 | -
GlcNAc-anhMurNAc transport in via proton symport (periplasm) | N-Acetyl-D-glucosamine(anhydrous)N-Acetylmuramic acid [periplasm] + H+ [periplasm] => N-Acetyl-D-glucosamine(anhydrous)N-Acetylmuramic acid [cytosol] + H+ [cytosol] | several | - | WP_085881800.1 | -
N-Acetyl-D-glucosamine(anhydrous)N-Acetylmuramyl beta -1,4-N-acetylglucosaminidase | N-Acetyl-D-glucosamine(anhydrous)N-Acetylmuramic acid + H2O => N-Acetyl-D-glucosamine + 1,6-anhydrous-N-Acetylmuramate | cytosol | - | WP_085885672.1 | -
N-acetylglucosamine kinase | N-Acetyl-D-glucosamine + ATP => N-Acetyl-D-glucosamine 6-phosphate + ADP + H+ | cytosol | 2.7.1.59 | - | -
1,6-anhydrous-N-Acetylmuramate kinase | 1,6-anhydrous-N-Acetylmuramate + ATP + H2O => N-acetylmuramate 6-phosphate + ADP + H+ | cytosol | - | WP_085883352.1 | -
GlcNAc-anhMurNAc tetrapeptide transport in via proton symport (periplasm) | N-Acetyl-D-glucosamine(anhydrous)N-Acetylmuramyl-tetrapeptide [periplasm] + H+ [periplasm] => N-Acetyl-D-glucosamine(anhydrous)N-Acetylmuramyl-tetrapeptide [cytosol] + H+ [cytosol] | several | - | WP_085881800.1 | -
N-Acetyl-D-glucosamine(anhydrous)N-Acetylmuramyl-tetrapeptide amidase | N-Acetyl-D-glucosamine(anhydrous)N-Acetylmuramyl-tetrapeptide + H2O => L-alanine-D-glutamate-meso-2,6-diaminoheptanedioate-D-alanine + N-Acetyl-D-glucosamine(anhydrous)N-Acetylmuramic acid | cytosol | - | WP_085882721.1 | -
Tetrapeptide L,D-carboxypeptidase | L-alanine-D-glutamate-meso-2,6-diaminoheptanedioate-D-alanine + H2O => L-alanine-D-glutamate-meso-2,6-diaminoheptanedioate + D-Alanine | cytosol | - | - | -
L-alanyl-gamma-D-glutamyl-meso-diaminopimelate hydrolase | L-alanine-D-glutamate-meso-2,6-diaminoheptanedioate + H2O => Meso-2,6-Diaminoheptanedioate + L-alanine-D-glutamate | cytosol | - | - | -
L-alanyl-gamma-glutamate epimerase | L-alanine-D-glutamate <=> L-alanine-L-glutamate | cytosol | 5.1.1.20 | WP_085884639.1 | -
L-alanyl-gamma-L-glutamate peptidase | L-alanine-L-glutamate + H2O => L-Alanine + L-Glutamate | cytosol | 3.4.13.18 | - | -
UDP-N-acetylmuramate:L-alanyl-gamma-D-glutamyl-meso-diaminopimelate ligase | L-alanine-D-glutamate-meso-2,6-diaminoheptanedioate + ATP + UDP-N-acetylmuramate => ADP + H+ + Phosphate + UDP-N-acetylmuramoyl-L-alanyl-D-gamma-glutamyl-meso-2,6-diaminopimelate | cytosol | - | - | -
N-Acetyl-D-glucosamine(anhydrous)N-Acetylmuramyl-tetrapeptide beta -1,4-N-acetylglucosaminidase | N-Acetyl-D-glucosamine(anhydrous)N-Acetylmuramyl-tetrapeptide + H2O => N-Acetyl-D-glucosamine + 1,6-anhydrous-N-Acetylmuramyl-tetrapeptide | cytosol | - | WP_085885672.1 | -
Anhydrous-N-Acetylmuramyl-tetrapeptide amidase | 1,6-anhydrous-N-Acetylmuramyl-tetrapeptide + H2O => L-alanine-D-glutamate-meso-2,6-diaminoheptanedioate-D-alanine + 1,6-anhydrous-N-Acetylmuramate | cytosol | - | WP_085882721.1 | -
Murein D,D-endopeptidase (murein4px4p) (periplasm) | H2O + Two disacharide linked murein units, tetrapeptide corsslinked tetrapeptide (A2pm->D-ala) (middle of chain) => Two linked disacharide tetrapeptide murein units (uncrosslinked, middle of chain) | periplasm | - | - | -
Murein lytic transglycosylase (murein4p4p) (periplasm) | Two linked disacharide tetrapeptide murein units (uncrosslinked, middle of chain) => 2 N-Acetyl-D-glucosamine(anhydrous)N-Acetylmuramyl-tetrapeptide | periplasm | - | WP_085881858.1 or WP_085882553.1 or WP_085883708.1 or WP_085885617.1 | -
Murein L,D-endopeptidase (murein3px3p) (periplasm) | H2O + Two disacharide linked murein units, tripeptide crosslinked tripeptide (A2pm->A2pm) (middle of chain) => Two linked disacharide tripeptide murein units (uncrosslinked, middle of chain) | periplasm | - | WP_085881583.1 or WP_085881920.1 or WP_085882479.1 or WP_085882480.1 or WP_085882494.1 or WP_085883342.1 or WP_085884985.1 | -
Murein lytic transglycosylase (murein3p3p) (periplasm) | Two linked disacharide tripeptide murein units (uncrosslinked, middle of chain) => 2 N-Acetyl-D-glucosamine(anhydrous)N-Acetylmuramyl-tripeptide | periplasm | - | WP_085881858.1 or WP_085882553.1 or WP_085883708.1 or WP_085885617.1 | -
N-Acetyl-D-glucosamine(anhydrous)N-Acetylmuramyl-tripeptide amidase (periplasm) | N-Acetyl-D-glucosamine(anhydrous)N-Acetylmuramyl-tripeptide + H2O => L-alanine-D-glutamate-meso-2,6-diaminoheptanedioate + N-Acetyl-D-glucosamine(anhydrous)N-Acetylmuramic acid | periplasm | - | WP_085883336.1 | -
Tripeptide (LalaDgluMdap) transport via ABC system (periplasm) | ATP [cytosol] + H2O [cytosol] + L-alanine-D-glutamate-meso-2,6-diaminoheptanedioate [periplasm] => L-alanine-D-glutamate-meso-2,6-diaminoheptanedioate [cytosol] + ADP [cytosol] + H+ [cytosol] + Phosphate [cytosol] | several | - | WP_085881990.1 and WP_085882016.1 and WP_085882017.1 and WP_085885149.1 and WP_085885407.1 | -
GlcNAc-anhMurNAc tripeptide transport in via proton symport (periplasm) | N-Acetyl-D-glucosamine(anhydrous)N-Acetylmuramyl-tripeptide [periplasm] + H+ [periplasm] => N-Acetyl-D-glucosamine(anhydrous)N-Acetylmuramyl-tripeptide [cytosol] + H+ [cytosol] | several | - | WP_085881800.1 | -
N-Acetyl-D-glucosamine(anhydrous)N-Acetylmuramyl-tripeptide amidase | N-Acetyl-D-glucosamine(anhydrous)N-Acetylmuramyl-tripeptide + H2O => L-alanine-D-glutamate-meso-2,6-diaminoheptanedioate + N-Acetyl-D-glucosamine(anhydrous)N-Acetylmuramic acid | cytosol | - | WP_085882721.1 | -
N-Acetyl-D-glucosamine(anhydrous)N-Acetylmuramyl-tripeptide beta -1,4-N-acetylglucosaminidase | N-Acetyl-D-glucosamine(anhydrous)N-Acetylmuramyl-tripeptide + H2O => N-Acetyl-D-glucosamine + 1,6-anhydrous-N-Acetylmuramyl-tripeptide | cytosol | - | WP_085885672.1 | -
Anhydrous-N-Acetylmuramyl-tripeptide amidase | 1,6-anhydrous-N-Acetylmuramyl-tripeptide + H2O => L-alanine-D-glutamate-meso-2,6-diaminoheptanedioate + 1,6-anhydrous-N-Acetylmuramate | cytosol | - | WP_085882721.1 | -
Murein L,D-endopeptidase (murein5px3p) (periplasm) | H2O + Two disacharide linked murein units, pentapeptide corsslinked tripeptide (A2pm->A2pm) (middle of chain) => Two linked disacharide pentapeptide and tripeptide murein units (uncrosslinked, middle of chain) | periplasm | - | WP_085881583.1 or WP_085881920.1 or WP_085882479.1 or WP_085882480.1 or WP_085882494.1 or WP_085883342.1 or WP_085884985.1 | -
Murein lytic transglycosylase (murein4p3p) (periplasm) | Two linked disacharide tetrapeptide and tripeptide murein units (uncrosslinked, middle of chain) => N-Acetyl-D-glucosamine(anhydrous)N-Acetylmuramyl-tripeptide + N-Acetyl-D-glucosamine(anhydrous)N-Acetylmuramyl-tetrapeptide | periplasm | - | WP_085881858.1 or WP_085882553.1 or WP_085883708.1 or WP_085885617.1 | -

Genes: WP_085881990.1, WP_085882016.1, WP_085882017.1, WP_085885149.1, WP_085885407.1, WP_085882721.1, WP_085883336.1, WP_085885672.1, WP_085881800.1, WP_085881782.1, WP_085884639.1, WP_085883352.1, WP_085881583.1, WP_085881920.1, WP_085882479.1, WP_085882480.1, WP_085882494.1, WP_085883342.1, WP_085884985.1, WP_085881858.1, WP_085882553.1, WP_085883708.1, WP_085885617.1

Subsystem: Murein Recycling